L-isoleucine degradation I

Organism: Zea mays Tzi8
Source: MaizeGDB_E2P2_Tzi8 E2P2 pathway table (computationally predicted pathway/genome database)

Reaction steps:
1. L-isoleucine + 2-oxoglutarate => L-glutamate + (3S)-3-methyl-2-oxopentanoate (EC 2.6.1.42; BRANCHED-CHAINAMINOTRANSFERILEU-RXN)
   enzyme: branched-chain-amino-acid transaminase, encoded by Zm00042ab010000, Zm00042ab017990, Zm00042ab023080, Zm00042ab075330, Zm00042ab422900
2. (3S)-3-methyl-2-oxopentanoate + NAD+ + coenzyme A <=> 2-methylbutanoyl-CoA + NADH + CO2 (EC 1.2.1.25; 2KETO-3METHYLVALERATE-RXN)
   no enzyme is linked to this step in the database
3. 2-methylbutanoyl-CoA + an oxidized electron-transfer flavoprotein + H+ => (E)-2-methylcrotonoyl-CoA + a reduced electron-transfer flavoprotein (EC 1.3.8.5; 2-METHYLACYL-COA-DEHYDROGENASE-RXN)
   no enzyme is linked to this step in the database
4. (E)-2-methylcrotonoyl-CoA + H2O => (2S,3S)-3-hydroxy-2-methylbutanoyl-CoA (EC 4.2.1.17; TIGLYLCOA-HYDROXY-RXN)
   enzyme: enoyl-CoA hydratase, encoded by Zm00042ab023270, Zm00042ab119110, Zm00042ab119230, Zm00042ab212090, Zm00042ab247740, Zm00042ab247750, Zm00042ab247760, Zm00042ab260120, Zm00042ab260130, Zm00042ab299010, Zm00042ab333500, Zm00042ab356150, Zm00042ab429260
5. NAD+ + (2S,3S)-3-hydroxy-2-methylbutanoyl-CoA => H+ + NADH + 2-methylacetoacetyl-CoA (EC 1.1.1.178; 1.1.1.178-RXN)
   no enzyme is linked to this step in the database
6. 2-methylacetoacetyl-CoA + coenzyme A <=> propanoyl-CoA + acetyl-CoA (EC 2.3.1.16; METHYLACETOACETYLCOATHIOL-RXN)
   enzyme: acetyl-CoA C-acyltransferase, encoded by Zm00042ab026690, Zm00042ab231680, Zm00042ab237980, Zm00042ab240700, Zm00042ab269900

Genes (23): Zm00042ab010000, Zm00042ab017990, Zm00042ab023080, Zm00042ab075330, Zm00042ab422900, Zm00042ab023270, Zm00042ab119110, Zm00042ab119230, Zm00042ab212090, Zm00042ab247740, Zm00042ab247750, Zm00042ab247760, Zm00042ab260120, Zm00042ab260130, Zm00042ab299010, Zm00042ab333500, Zm00042ab356150, Zm00042ab429260, Zm00042ab026690, Zm00042ab231680, Zm00042ab237980, Zm00042ab240700, Zm00042ab269900

Identifier: ILEUDEG-PWY
Pathway class: L-isoleucine Degradation
Linked pathways: propanoyl-CoA -> propanoyl CoA degradation I
Evidence in the reference record: computational

Summary (from the reference record of this pathway):
In plants the branched-chain amino acids, leucine, isoleucine and valine, can be broken down. The end products of the catabolic pathways, acetyl-CoA, propionyl-CoA and acetoacetate, enter the TCA cycle to generate energy. The branched-chain amino acids promote their own degradations, but only during seed germination, senescence, or under sugar starvation. It suggests the degradation pathways provide alternative carbon sources for the plant during severe conditions. In addition, the branched-chain amino acids and their derived alpha-keto acids are cytotoxic. Thus the degradation pathways may be an important detoxification mechanism to prevent their build-up. Degradation of the three branched-chain amino acids shares the same enzymes for the initial steps. All the Arabidopsis enzymes for leucine degradation have been detected in mitochondria [PMID 14764908], suggesting a mitochondrial location of the pathway. A few later step enzymes for isoleucine and valine degradation were not detected in this organelle. Rather, they were found in peroxisomes. It is possible that the degradation of isoleucine and valine spans mitochondria and peroxisomes in Arabidopsis [PMID 14764908]. In some other plants including mung bean and sunflower, isolated peroxisomes can convert labeled branched-chain amino acids to propionyl- and acetyl-CoAs. It indicates peroxisomes could be the sole location of branched-chain amino acid degradation pathways in certain species [PMID 16666252, 16667190].
